Organism: Homo sapiens
Category: Metabolite Pathway / Drug Action

Summary
Misoprostol is a prostaglandin E1 analog that reduces the risk of NSAID-induced gastric ulcers. Misoprostol is indicated as a tablet to reduce the risk of NSAID-induced gastric ulcers but not duodenal ulcers in high-risk patients. Misoprostol is also formulated with diclofenac to treat symptoms of osteoarthritis or rheumatoid arthritis in patients with a high risk of developing gastric ulcers. Misoprostol is used off-label for the management of miscarriages, prevention of post-partum hemorrhage, and is also used alone or in combination with mifepristone in other countries for first-trimester abortions Misoprostol stimulates prostaglandin receptors on parietal cells in the stomach to reduce gastric acid secretion. Misoprostol activates prostaglandin EP3 receptors in parietal cells. Activation of this receptor triggers the Gi protein signaling cascade, inhibiting adenylate cyclase. Adenylate cyclase is responsible for converting ATP to cAMP, therefore, inhibition of adenylate cyclase reduces cytosolic cAMP concentration. cAMP is responsible for activating protein kinase A. With lower concentrations of cAMP, less protein kinase A is activated. Protein kinase A activates the proton pump in the luminal membrane of the parietal cell. The role of the proton pump is to secrete acid (H+) into the stomach lumen. With reduced protein kinase A activation, this decreases the activity of the proton pump, fewer H+ ions are pumped into the lumen, reducing the acidity and thus allowing stomach ulcers to heal and reducing the pain caused by the ulcers. Misoprostol may also promote ulcer healing by increasing mucus and bicarbonate secretion and thickening the mucosal bilayer so the mucosa can generate new cells.

Reactions among these elements
1. Adenosine triphosphate => Pyrophosphate + cAMP; catalyst: Adenylate Cyclase  (ADCY10)
2. Water + Carbon dioxide => Hydrogen carbonate + Hydrogen Ion; catalyst: Carbonic anhydrase 1 (CA1)

Proteins
cAMP-dependent protein kinase catalytic subunit alpha (PRKACA, P17612); cAMP-dependent protein kinase catalytic subunit beta (PRKACB, P22694); cAMP-dependent protein kinase type I-alpha regulatory subunit (PRKAR1A, P10644); cAMP-dependent protein kinase catalytic subunit gamma (PRKACG, P22612); cAMP-dependent protein kinase type I-beta regulatory subunit (PRKAR1B, P31321); cAMP-dependent protein kinase type II-beta regulatory subunit (PRKAR2B, P31323); cAMP-dependent protein kinase type II-alpha regulatory subunit (PRKAR2A, P13861); Prostaglandin E2 receptor EP3 subtype (PTGER3, P43115); Adenylate cyclase type 10 (ADCY10, Q96PN6); Solute carrier family 12 member 6 (SLC12A6, Q9UHW9); Chloride anion exchanger (SLC26A3, P40879); Carbonic anhydrase 1 (CA1, P00915); Liver carboxylesterase 1 (CES1, P23141); Potassium-transporting ATPase subunit beta (ATP4B, P51164); Potassium-transporting ATPase alpha chain 1 (ATP4A, P20648)

Compounds and other labels in the diagram
Activation; Adenosine triphosphate; Carbon dioxide; Carbonic acid; Chloride ion; Hydrogen carbonate; Hydrogen Ion; Liver; Magnesium; Misoprostol; Potassium; Protein; Pyrophosphate; Water; Zinc (II) ion

References
PMID 30969695, PMID 20678471, PMID 29126136, PMID 1656976, PMID 15057823, PMID 15489334, PMID 2160952, PMID 2176086

Pathway: Misoprostol Action Pathway (SMP0124718, PW126203)